Fatty acid beta-oxidation in Paenibacillus larvae subsp. larvae DSM 25430

Class: Lipid metabolism. Proteins placed by automatic annotation (unreviewed entries).

Member: 3-hydroxyacyl-CoA dehydrogenase (EC 1.1.1.35). Genes: fadN (ERIC2_c15390, V9W2Y5)
  a (3S)-3-hydroxyacyl-CoA + NAD(+) = a 3-oxoacyl-CoA + NADH + H(+) [RHEA:22432]
